Pathway: Glutathione metabolism - Necator americanus (New World hookworm)
KEGG pathway nai00480
Organism: Necator americanus (New World hookworm) (Eukaryotes > Animals > other Ecdysozoa > Nematodes)
Projected from a reference pathway through KEGG orthologs, so not all of it need apply to this organism.
Class: Metabolism > Metabolism of other amino acids

Glutathione biosynthesis, glutamate => glutathione (module M00118, complete in this genome)
(1) L-Glutamate => gamma-L-Glutamyl-L-cysteine. ATP + L-Glutamate + L-Cysteine <=> ADP + Orthophosphate + gamma-L-Glutamyl-L-cysteine (R00894, EC 6.3.2.2). Catalysed by glutamate---cysteine ligase catalytic subunit: NECAME_08369; glutamate---cysteine ligase regulatory subunit: NECAME_07647.
(2) gamma-L-Glutamyl-L-cysteine => Glutathione. ATP + gamma-L-Glutamyl-L-cysteine + Glycine <=> ADP + Orthophosphate + Glutathione (R00497, EC 6.3.2.3). Catalysed by glutathione synthase: NECAME_15500.

Further reactions
* gamma-L-Glutamyl-L-cysteine => L-Cysteine + 5-Oxoproline. gamma-L-Glutamyl-L-cysteine <=> 5-Oxoproline + L-Cysteine (R02743, EC 4.3.2.9). Catalysed by gamma-glutamylcyclotransferase: NECAME_13395.
* NADPH + Glutathione disulfide => NADP+ + Glutathione. 2 Glutathione + NADP+ <=> Glutathione disulfide + NADPH + H+ (R00115, EC 1.8.1.7). Catalysed by glutathione reductase (NADPH): NECAME_03419.
* Glutathione => Glutathione disulfide. Hydrogen peroxide + 2 Glutathione <=> Glutathione disulfide + 2 H2O (R00274, EC 1.11.1.9). Catalysed by glutathione peroxidase: NECAME_03309, NECAME_07917.
* Glutathione => Cys-Gly + L-Glutamate. Glutathione + H2O <=> Cys-Gly + L-Glutamate (R00494, EC 3.4.19.13). Catalysed by gamma-glutamyltranspeptidase / glutathione hydrolase / leukotriene-C4 hydrolase: NECAME_07018, NECAME_07360, NECAME_08349.
* Cys-Gly => Glycine + L-Cysteine. Cys-Gly + H2O <=> L-Cysteine + Glycine (R00899, EC 3.4.11.1). Catalysed by leucyl aminopeptidase: NECAME_11307.
* Glutathione + L-Amino acid => (5-L-Glutamyl)-L-amino acid + Cys-Gly. Glutathione + L-Amino acid <=> Cys-Gly + (5-L-Glutamyl)-L-amino acid (R01262, EC 2.3.2.2). Catalysed by gamma-glutamyltranspeptidase / glutathione hydrolase / leukotriene-C4 hydrolase: NECAME_07018, NECAME_07360, NECAME_08349.
* (5-L-Glutamyl)-L-amino acid <=> 5-Oxoproline + L-Amino acid (R03749, EC 4.3.2.9). Catalysed by gamma-glutamylcyclotransferase: NECAME_13395.
* Glutathione => Glutathione disulfide. Insulin + 2 Glutathione <=> Reduced insulin + Glutathione disulfide (R02824, EC 1.8.4.2). Catalysed by protein-disulfide reductase (glutathione): NECAME_13028, NECAME_16850.
* RX + Glutathione => R-S-Glutathione. RX + Glutathione <=> Halide + R-S-Glutathione (R03522, EC 2.5.1.18). Catalysed by glutathione S-transferase: NECAME_00749, NECAME_05995, NECAME_08857, NECAME_08858; prostaglandin-H2 D-isomerase / glutathione transferase: NECAME_07806, NECAME_10312, NECAME_11669, NECAME_17263; glutathione S-transferase kappa 1: NECAME_05549, NECAME_10302.
* R-S-Glutathione => R-S-Cysteinylglycine + L-Glutamate. R-S-Glutathione + H2O <=> R-S-Cysteinylglycine + L-Glutamate (R03916, EC 2.3.2.2). Catalysed by gamma-glutamyltranspeptidase / glutathione hydrolase / leukotriene-C4 hydrolase: NECAME_07018, NECAME_07360, NECAME_08349.
* R-S-Cysteinylglycine => S-Substituted L-cysteine + Glycine. R-S-Cysteinylglycine + H2O <=> S-Substituted L-cysteine + Glycine (R04951, EC 3.4.11.1). Catalysed by leucyl aminopeptidase: NECAME_11307.
* Glutathione => Glutathione disulfide. Protein dithiol + Glutathione disulfide <=> Protein disulfide + 2 Glutathione (R03915, EC 1.8.4.2). Catalysed by protein-disulfide reductase (glutathione): NECAME_13028, NECAME_16850.
* Glutathione <=> Cys-Gly + 5-Oxoproline (R11861, EC 4.3.2.7). Catalysed by glutathione-specific gamma-glutamylcyclotransferase: NECAME_12804.
* Tryparedoxin => Tryparedoxin disulfide. 2'-Deoxyribonucleoside diphosphate + Tryparedoxin disulfide + H2O <=> Ribonucleoside diphosphate + Tryparedoxin (R08363, EC 1.17.4.1). Catalysed by ribonucleoside-diphosphate reductase subunit M1: NECAME_14210; ribonucleoside-diphosphate reductase subunit M2: NECAME_03942.
* Trypanothione => Trypanothione disulfide. 2'-Deoxyribonucleoside diphosphate + Trypanothione disulfide + H2O <=> Ribonucleoside diphosphate + Trypanothione (R08364, EC 1.17.4.1). Catalysed by ribonucleoside-diphosphate reductase subunit M1: NECAME_14210; ribonucleoside-diphosphate reductase subunit M2: NECAME_03942.
* NADP+ => NADPH. Isocitrate + NADP+ <=> 2-Oxoglutarate + CO2 + NADPH + H+ (R00267, EC 1.1.1.42). Catalysed by isocitrate dehydrogenase: NECAME_01564, NECAME_09534.
* NADP+ => NADPH. 6-Phospho-D-gluconate + NADP+ <=> D-Ribulose 5-phosphate + CO2 + NADPH + H+ (R01528, EC 1.1.1.44). Catalysed by 6-phosphogluconate dehydrogenase: NECAME_14992.
* NADP+ => NADPH. beta-D-Glucose 6-phosphate + NADP+ <=> D-Glucono-1,5-lactone 6-phosphate + NADPH + H+ (R02736, EC 1.1.1.363, 1.1.1.49). Catalysed by glucose-6-phosphate 1-dehydrogenase: NECAME_05410.
* L-Ornithine => Putrescine. L-Ornithine <=> Putrescine + CO2 (R00670, EC 4.1.1.17). Catalysed by ornithine decarboxylase: NECAME_15224, NECAME_17376.
* Putrescine => Spermidine. S-Adenosylmethioninamine + Putrescine <=> 5'-Methylthioadenosine + Spermidine (R01920, EC 2.5.1.16). Catalysed by spermidine synthase: NECAME_08180.
* Cadaverine => Aminopropylcadaverine. S-Adenosylmethioninamine + Cadaverine <=> 5'-Methylthioadenosine + Aminopropylcadaverine (R08359, EC 2.5.1.16). Catalysed by spermidine synthase: NECAME_08180.

Compounds on the reference map, across all species
NADPH; NADP+; Acetyl-CoA; L-Glutamate; Glycine; Glutathione; Ascorbate; L-Ornithine; L-Cysteine; Glutathione disulfide; Putrescine; L-Amino acid; Spermidine; gamma-L-Glutamyl-L-cysteine; Spermine; RX; Cys-Gly; Cadaverine; 5-Oxoproline; Trypanothione; R-S-Glutathione; Trypanothione disulfide; Bis-gamma-glutamylcystine; (5-L-Glutamyl)-L-amino acid; Dehydroascorbate; S-Substituted L-cysteine; S-Substituted N-acetyl-L-cysteine; R-S-Cysteinylglycine; Glutathionylspermidine; Glutathionylspermine; Bis(glutathionyl)spermine; Bis(glutathionyl)spermine disulfide; Aminopropylcadaverine; Glutathionylaminopropylcadaverine; Homotrypanothione; Homotrypanothione disulfide; Tryparedoxin; Tryparedoxin disulfide

Modules complete in this genome
* Glutathione biosynthesis, glutamate => glutathione (M00118)

Related pathways
* Arginine biosynthesis; Alanine, aspartate and glutamate metabolism; Cysteine and methionine metabolism; Taurine and hypotaurine metabolism
